Glycogen biosynthesis in Armillaria ostoyae

Class: Glycan biosynthesis. Proteins placed by automatic annotation (unreviewed entries).

Member: glycogen(starch) synthase (EC 2.4.1.11). Genes: ARMOST_10047 (A0A284RD97)
  [(1->4)-alpha-D-glucosyl](n) + UDP-alpha-D-glucose = [(1->4)-alpha-D-glucosyl](n+1) + UDP + H(+) [RHEA:18549]
